AMP biosynthesis via salvage pathway in Actibacterium atlanticum

Class: Purine metabolism. Proteins placed by automatic annotation (unreviewed entries).

Sub-pathway: AMP from ADP
Step 1 of 1: adenylate kinase (EC 2.7.4.3). Genes: adk (ATO10_14434, A0A058ZII8), adk (ATO10_04017, A0A058ZMK0)
  AMP + ATP = 2 ADP [RHEA:12973]

Sub-pathway: AMP from adenine
Step 1 of 1: adenine phosphoribosyltransferase (EC 2.4.2.7). Genes: apt (ATO10_14714, A0A058ZI85)
  AMP + diphosphate = 5-phospho-alpha-D-ribose 1-diphosphate + adenine [RHEA:16609]
